Naphthalene degradation - Pyrodictium abyssi
KEGG pathway pabi00626
Organism: Pyrodictium abyssi (Prokaryotes > Archaea > Thermoproteota > Pyrodictium)
Genes are placed on KEGG's reference pathway by orthology. The organism may not use every step.
Class: Metabolism > Xenobiotics biodegradation and metabolism

[Reactions]
* 1-Hydroxymethylnaphthalene => 1-Naphthaldehyde. 1-Hydroxymethylnaphthalene + NAD+ <=> 1-Naphthaldehyde + NADH + H+ (R06917, EC 1.1.1.1). Catalysed by alcohol dehydrogenase: PABY_22110.
* (2-Naphthyl)methanol => 2-Naphthaldehyde. (2-Naphthyl)methanol + NAD+ <=> 2-Naphthaldehyde + NADH + H+ (R06927, EC 1.1.1.1). Catalysed by alcohol dehydrogenase: PABY_22110.
